# Carbapenem biosynthesis - Pseudomonas versuta
KEGG pathway ppsy00332
Organism: Pseudomonas versuta (Prokaryotes > Bacteria > other Gammaproteobacteria > Pseudomonas)
Derived from the reference map by orthology, which does not show that the pathway is active here.
Class: Metabolism > Biosynthesis of other secondary metabolites

[Reactions]
L-Glutamate => L-Glutamyl 5-phosphate. ATP + L-Glutamate <=> ADP + L-Glutamyl 5-phosphate (R00239, EC 2.7.2.11). Catalysed by glutamate 5-kinase: AOC04_00405.
L-Glutamyl 5-phosphate => L-Glutamate 5-semialdehyde. L-Glutamate 5-semialdehyde + Orthophosphate + NADP+ <=> L-Glutamyl 5-phosphate + NADPH + H+ (R03313, EC 1.2.1.41). Catalysed by glutamate-5-semialdehyde dehydrogenase: AOC04_23110.
